Organism: Magnolia biondii
Source: MapMan bin assignment (PLAZA 5.0)

Subgroup 1 (6):
MBI04_g20821_MAGBIO, MBI05_g06547_MAGBIO, MBI05_g22900_MAGBIO, MBI14_g11695_MAGBIO, MBI14_g31249_MAGBIO, MBI15_g25705_MAGBIO

Subgroup 2 (13):
MBI10_g00751_MAGBIO, MBI05_g10662_MAGBIO, MBI15_g38429_MAGBIO, MBI01_g32840_MAGBIO, MBI04_g09532_MAGBIO, MBI04_g26646_MAGBIO, MBI06_g27444_MAGBIO, MBI07_g38300_MAGBIO, MBI18_g31934_MAGBIO, MBI16_g36845_MAGBIO, MBI06_g04399_MAGBIO, MBI05_g10661_MAGBIO, MBI01_g32837_MAGBIO

Nucleotide exchange factor (2):
MBI05_g35626_MAGBIO, MBI05_g38473_MAGBIO

Nucleotide exchange factor (7):
MBI02_g26598_MAGBIO, MBI03_g18943_MAGBIO, MBI04_g35777_MAGBIO, MBI12_g45863_MAGBIO, MBI15_g28808_MAGBIO, MBI16_g18969_MAGBIO, MBI18_g43580_MAGBIO

MapMan bin: Protein homeostasis > protein quality control > cytosolic  Hsp70 chaperone system
Identifier: 19.1.5
Parent bin: Protein homeostasis > protein quality control
Child terms with annotated genes: Protein homeostasis > protein quality control > cytosolic  Hsp70 chaperone system > chaperone (Hsp70) (6); Protein homeostasis > protein quality control > cytosolic  Hsp70 chaperone system > co-chaperone (Hsp40) (13); Protein homeostasis > protein quality control > cytosolic  Hsp70 chaperone system > nucleotide exchange factor (FES1) (2); Protein homeostasis > protein quality control > cytosolic  Hsp70 chaperone system > nucleotide exchange factor (BAG) (7)
